Organism: Petunia axillaris
Source: MapMan bin assignment (PLAZA 5.0)

Genes assigned to this bin (1):
- Peaxi162Scf00195g00083

MapMan bin: Protein biosynthesis > organelle machinery > plastidial ribosome > large ribosomal subunit proteome > component psRPL10 or mtRPL10
Identifier: 17.7.2.1.8
Parent bin: Protein biosynthesis > organelle machinery > plastidial ribosome > large ribosomal subunit proteome
